Organism: Utricularia gibba
Source: MapMan bin assignment (PLAZA 5.0)

Genes assigned to this bin (1):
- unitig_27.g25253

MapMan bin: Lipid metabolism > lipid degradation > fatty acid degradation > auxiliary degradation activities > acyl-CoA thioesterase
Identifier: 5.7.3.5.4
Parent bin: Lipid metabolism > lipid degradation > fatty acid degradation > auxiliary degradation activities
